Organism: Chenopodium quinoa
Source: MapMan bin assignment (PLAZA 5.0)

Genes assigned to this bin (2):
- LOC110698650 (phosphatidylcholine:diacylglycerol cholinephosphotransferase 1-like)
- LOC110703238 (phosphatidylcholine:diacylglycerol cholinephosphotransferase 1-like)

MapMan bin: Lipid metabolism > glycerolipid biosynthesis > phosphatidylcholine > phosphatidylcholine:diacylglycerol cholinephosphotransferase (PDCT)
Identifier: 5.2.5.7
Parent bin: Lipid metabolism > glycerolipid biosynthesis > phosphatidylcholine
